1217696.3 (emmamglass/ProbioticsAndWomensHealth): Terpenoid backbone biosynthesis
Organism: Acinetobacter colistiniresistens
10 reactions and 9 genes.
The model file names no subsystems; reactions are grouped by the subsystem or pathway that their identifiers have in BiGG, VMH, KEGG or MetaCyc, so a group may be only a fragment of its pathway.
Identifiers like ads:FPL17_17250 are KEGG genes, often of other species, which seem to stand in for this genome's matching genes.

reaction | equation | compartment | EC | gene rule | PMID
rxn32619_c: (E)-4-hydroxy-3-methylbut-2-en-1-yl-diphosphate:oxidized ferredoxin | 2-C-methyl-D-erythritol2-4-cyclodiphosphate + 2 Reducedferredoxin + 2 H+ ⇌ 1-Hydroxy-2-methyl-2-butenyl 4-diphosphate + 2 Oxidizedferredoxin + H2O | cytosol | 1.17.7.1 | ads:FPL17_17250 | -
rxn26481_c: (E)-4-hydroxy-3-methylbut-2-en-1-yl diphosphate reductase | NADH + H+ + 1-Hydroxy-2-methyl-2-butenyl 4-diphosphate → DMAPP + H2O + NAD | cytosol | 1.17.1.2 | sth:STH1670 or aug:URS_0686 | -
rxn38135_c: (2E,6E)-farnesyl diphosphate synthetase | Isopentenyldiphosphate + DMAPP → PPi + H+ + Geranyldiphosphate | cytosol | 2.5.1.1 | ads:FPL17_18480 | -
rxn38104_c: (2E,6E)-farnesyl diphosphate synthase | Geranyldiphosphate + Isopentenyldiphosphate → PPi + H+ + Farnesyldiphosphate | cytosol | 2.5.1.10 | ads:FPL17_18480 | -
rxn09037_c: (2E,6E)-Farnesyl-Diphosphate:Isopentenyl-Diphosphate Farnesyltranstransferase (Adding 5 Isopentenyl Units) | Farnesyldiphosphate + 5 Isopentenyldiphosphate → 5 PPi + 5 H+ + Farnesylfarnesylgeraniol | cytosol | 2.5.1.90 | ads:FPL17_18680 | -
rxn19956_c: (E)-4-hydroxy-3-methylbut-2-en-1-yl diphosphate reductase | NADPH + H+ + 1-Hydroxy-2-methyl-2-butenyl 4-diphosphate → H2O + NADP + Isopentenyldiphosphate | cytosol | 1.17.1.2 | sth:STH1670 or aug:URS_0686 | -
rxn32376_c: Di-Trans,Poly-Cis-Decaprenyl-Diphosphate:Isopentenyl-Diphosphate | 7 Isopentenyldiphosphate + trans,trans,cis-Geranylgeranyl diphosphate → 7 PPi + 7 H+ + Bactoprenyl diphosphate | cytosol | 2.5.1.31 | ads:FPL17_06075 | -
rxn19646_c: 1-Deoxy-D-xylulose-5-phosphate isomeroreductase | 2-C-methyl-D-erythritol4-phosphate + NADP ⇌ NADPH + H+ + 1-deoxy-D-xylulose5-phosphate | cytosol | 1.1.1.267 | ads:FPL17_06065 | -
rxn28646_c: 2-C-methyl-D-erythritol 2,4-cyclodiphosphate synthase | CMP + 2-C-methyl-D-erythritol2-4-cyclodiphosphate → 2-phospho-4--cytidine5-diphospho-2-C-methyl-D-erythritol | cytosol | 4.6.1.12 | ads:FPL17_06120 | -
rxn27525_c: Cdp-Me Kinase | 4--cytidine5-diphospho-2-C-methyl-D-erythritol + ATP ⇌ ADP + H+ + 2-phospho-4--cytidine5-diphospho-2-C-methyl-D-erythritol | cytosol | 2.7.1.148 | ads:FPL17_10045 | -

Genes: ads:FPL17_17250, ads:FPL17_06075, ads:FPL17_18680, sth:STH1670, aug:URS_0686, ads:FPL17_06065, ads:FPL17_18480, ads:FPL17_06120, ads:FPL17_10045